A KEGG organism pathway
Organism: Roseimicrobium sp. ORNL1 (Prokaryotes > Bacteria > Verrucomicrobiota > Roseimicrobium)
Derived from the reference map by orthology, which does not show that the pathway is active here.

Reactions:
5-Fluoromuconolactone => 2-Maleylacetate. 5-Fluoromuconolactone + H2O <=> 2-Maleylacetate + Hydrofluoric acid (R08120, EC 3.1.1.45). Catalysed by carboxymethylenebutenolidase: G5S37_05555, G5S37_18880, G5S37_19155.
4-Fluoromuconolactone => 2-Maleylacetate. 4-Fluoromuconolactone + H2O <=> 2-Maleylacetate + Hydrofluoric acid (R08121, EC 3.1.1.45). Catalysed by carboxymethylenebutenolidase: G5S37_05555, G5S37_18880, G5S37_19155.

The pathway described above: Fluorobenzoate degradation - Roseimicrobium sp. ORNL1
KEGG pathway roo00364
Class: Metabolism > Xenobiotics biodegradation and metabolism
